Upstream protein: CALM1
Organism: Homo sapiens
Modification: phosphorylation
Evidence: text mining, prediction, high-throughput screens or automatic expansion of pathway diagrams; not curated as such by hand; the effect may be indirect
Protein name: Calmodulin-1

Proteins and sites reported downstream:
BECN1: Ser90 [REACH; PMID 34204710]
CALM1: Tyr100 [REACH; PMID 21236315]
CALM2: Tyr100 [REACH; PMID 21236315]
CALM3: Tyr100 [REACH; PMID 21236315]
CREBBP: Ser302 [REACH; PMID 27220480]
CTNNB1: Thr332 [REACH; PMID 27438855]; Thr472 [REACH; PMID 27438855]; Ser552 [REACH; PMID 27438855]
DNM1L: Ser616 [REACH; PMID 25672499, 34728782]; Ser637 [REACH; PMID 33804169]
EEF2: Thr57 [REACH; PMID 22216903, 7548224]
EGFR: Ser1071 [REACH; PMID 23220022]
EIF4G3: Ser1156 [REACH; PMID 21541224]
GRIN2B: Ser1303 [REACH, Sparser; PMID 21616075, 22343826]
HDAC4: Ser246 [REACH; PMID 25344550]
MAPT: Ser733 [REACH; PMID 12464279]
MECP2: Ser423 [REACH; PMID 32944000]
MYC: Ser62 [Sparser; PMID 31861674]
MYL11: Ser16 [Reactome]
MYL12A: Ser19 [Reactome]
MYL12B: Thr19 [Reactome]; Ser20 [Reactome]
MYL5: Ser21 [Reactome]
MYL7: Ser23 [Reactome]
MYL9: Ser20 [Reactome]
NFATC1: Ser187 [NCI-PID; PMID 12351631]; Thr214 [NCI-PID; PMID 12351631]; Thr215 [NCI-PID; PMID 12351631]; Ser233 [NCI-PID; PMID 12021260, 12351631]; Ser237 [NCI-PID; PMID 12021260, 12351631]; Ser245 [NCI-PID; PMID 12021260, 12351631]; Ser269 [NCI-PID; PMID 12021260, 12351631]; Ser278 [NCI-PID; PMID 12021260, 12351631]; Ser282 [NCI-PID; PMID 12021260, 12351631]; Ser286 [NCI-PID; PMID 12021260, 12351631]; Ser290 [NCI-PID; PMID 12021260, 12351631]; Ser294 [NCI-PID; PMID 12021260, 12351631]; Ser299 [NCI-PID; PMID 12021260, 12351631]
NFATC2: Ser110 [NCI-PID; PMID 11030334, 12021260, 15121840]; Thr116 [NCI-PID; PMID 12021260]; Ser168 [NCI-PID; PMID 12021260]; Ser171 [NCI-PID; PMID 11030334, 12021260, 15121840]; Ser172 [NCI-PID; PMID 11030334, 12021260, 15121840]; Ser174 [NCI-PID; PMID 11030334, 12021260, 15121840]; Ser175 [NCI-PID; PMID 11030334, 12021260, 15121840]; Ser177 [NCI-PID; PMID 11030334, 12021260, 15121840]; Ser180 [NCI-PID; PMID 11030334, 12021260, 15121840]; Ser213 [NCI-PID; PMID 11030334, 12021260, 15121840]; Ser217 [NCI-PID; PMID 11030334, 12021260, 15121840]; Ser221 [NCI-PID; PMID 11030334, 12021260, 15121840]; Ser268 [NCI-PID; PMID 11030334, 12021260, 15121840]; Ser274 [NCI-PID; PMID 11030334, 12021260, 15121840]; Ser276 [NCI-PID; PMID 11030334, 12021260, 15121840]; Ser280 [NCI-PID; PMID 11030334, 12021260, 15121840]; Ser326 [NCI-PID; PMID 11030334, 12021260, 15121840]
NOS1: Ser852 [REACH; PMID 32590118]
NOS3: Ser633 [NCI-PID; PMID 10376602, 10376603, 10908731, 11978735, 12171920, 16839566]; Ser1177 [REACH; PMID 23284736, 25643147, 26901291]
PEA15: Ser104 [REACH; PMID 11702783, 23543364]; Ser116 [REACH; PMID 11702783, 23543364]
PLN: Ser16 [REACH; PMID 21447388, 24141185]; Thr17 [REACH; PMID 21447388, 29057374, 29488756]
RCHY1: Thr154 [REACH; PMID 17568776]; Ser155 [REACH; PMID 17568776]
SMAD2: Thr8 [NCI-PID; PMID 12193595, 9620846]; Thr220 [NCI-PID; PMID 12193595, 9620846]; Ser245 [NCI-PID; PMID 12193595, 9620846]; Ser250 [NCI-PID; PMID 12193595, 9620846]; Ser255 [NCI-PID; PMID 12193595, 9620846]
TH: Ser19 [REACH; PMID 33456492]; Ser40 [REACH; PMID 33456492]
VIM: Ser39 [REACH; PMID 34087674]